Ribosome - Mycolicibacterium moriokaense
KEGG pathway mmor03010
Organism: Mycolicibacterium moriokaense (Prokaryotes > Bacteria > Actinomycetota > Mycolicibacterium)
Derived from the reference map by orthology, which does not show that the pathway is active here.
Class: Genetic Information Processing > Translation

Genes
* rpsA (MMOR_31150): 30S ribosomal protein S1 [K02945]
* rpsB (MMOR_42450): 30S ribosomal protein S2 [K02967]
* rpsC (MMOR_54000): 30S ribosomal protein S3 [K02982]
* rpsD (MMOR_53370): 30S ribosomal protein S4 [K02986]
* rpsE (MMOR_53780): 30S ribosomal protein S5 [K02988]
* rpsF (MMOR_04950): 30S ribosomal protein S6 [K02990]
* rpsG (MMOR_54370): 30S ribosomal protein S7 [K02992]
* rpsH (MMOR_53810): 30S ribosomal protein S8 [K02994]
* rpsI (MMOR_53180): 30S ribosomal protein S9 [K02996]
* rpsJ (MMOR_54070): 30S ribosomal protein S10 [K02946]
* rpsK (MMOR_53380): 30S ribosomal protein S11 [K02948]
* rpsL (MMOR_54380): 30S ribosomal protein S12 [K02950]
* rpsM (MMOR_53390): 30S ribosomal protein S13 [K02952]
* rpsZ (MMOR_53820): 30S ribosomal protein S14 type Z [K02954]
* rpsO (MMOR_40930): 30S ribosomal protein S15 [K02956]
* MMOR_43030: hypothetical protein [K02959]
* rpsQ (MMOR_53970): 30S ribosomal protein S17 [K02961]
* rpsR2 (MMOR_04970): 30S ribosomal protein S18 2 [K02963]
* rpsS (MMOR_54020): 30S ribosomal protein S19 [K02965]
* rpsT (MMOR_26910): 30S ribosomal protein S20 [K02968]
* rplA (MMOR_54880): 50S ribosomal protein L1 [K02863]
* rplB (MMOR_54030): 50S ribosomal protein L2 [K02886]
* rplC (MMOR_54060): 50S ribosomal protein L3 [K02906]
* rplD (MMOR_54050): 50S ribosomal protein L4 [K02926]
* rplE (MMOR_53830): 50S ribosomal protein L5 [K02931]
* rplF (MMOR_53800): 50S ribosomal protein L6 [K02933]
* rplL (MMOR_54640): 50S ribosomal protein L7/L12 [K02935]
* rplI (MMOR_04980): 50S ribosomal protein L9 [K02939]
* rplJ (MMOR_54650): 50S ribosomal protein L10 [K02864]
* rplK (MMOR_54890): 50S ribosomal protein L11 [K02867]
* rplM (MMOR_53190): 50S ribosomal protein L13 [K02871]
* rplN (MMOR_53850): 50S ribosomal protein L14 [K02874]
* rplO (MMOR_53760): 50S ribosomal protein L15 [K02876]
* rplP (MMOR_53990): 50S ribosomal protein L16 [K02878]
* MMOR_53350: hypothetical protein [K02879]
* rplR (MMOR_53790): 50S ribosomal protein L18 [K02881]
* rplS (MMOR_42970): 50S ribosomal protein L19 [K02884]
* rplT (MMOR_31500): 50S ribosomal protein L20 [K02887]
* rplU (MMOR_26320): 50S ribosomal protein L21 [K02888]
* MMOR_54010: hypothetical protein [K02890]
* rplW (MMOR_54040): 50S ribosomal protein L23 [K02892]
* rplX (MMOR_53840): 50S ribosomal protein L24 [K02895]
* rplY (MMOR_16990): 50S ribosomal protein L25 [K02897]
* rpmA (MMOR_26330): 50S ribosomal protein L27 [K02899]
* MMOR_43370: 50S ribosomal protein L28 [K02902]
* rpmC (MMOR_53980): 50S ribosomal protein L29 [K02904]
* rpmD (MMOR_53770): 50S ribosomal protein L30 [K02907]
* MMOR_22140: hypothetical protein [K02909]
* rpmF (MMOR_16430): 50S ribosomal protein L32 [K02911]
* rpmG2 (MMOR_54950): 50S ribosomal protein L33 2 [K02913]
* rpmH (MMOR_04520): 50S ribosomal protein L34 [K02914]
* rpmI (MMOR_31490): 50S ribosomal protein L35 [K02916]
* MMOR_r00040: 16S ribosomal RNA [K01977]
* MMOR_r00010: 16S ribosomal RNA [K01977]
* MMOR_r00050: 23S ribosomal RNA [K01980]
* MMOR_r00020: 23S ribosomal RNA [K01980]
* MMOR_r00030: 5S ribosomal RNA [K01985]
* MMOR_r00060: 5S ribosomal RNA [K01985]
